# Histidine metabolism - Tsukamurella tyrosinosolvens
KEGG pathway tsm00340
Organism: Tsukamurella tyrosinosolvens (Prokaryotes > Bacteria > Actinomycetota > Tsukamurella)
The steps and any description are KEGG's general ones. This genome's genes are matched to them by orthology.
Class: Metabolism > Amino acid metabolism

[Histidine biosynthesis, PRPP => histidine (module M00026, complete in this genome)]
1) 5-Phospho-alpha-D-ribose 1-diphosphate <=> 1-(5-Phospho-D-ribosyl)-ATP. 1-(5-Phospho-D-ribosyl)-ATP + Diphosphate <=> ATP + 5-Phospho-alpha-D-ribose 1-diphosphate (R01071, EC 2.4.2.17). Catalysed by ATP phosphoribosyltransferase: ASU32_11740.
2) 1-(5-Phospho-D-ribosyl)-ATP => Phosphoribosyl-AMP. 1-(5-Phospho-D-ribosyl)-ATP + H2O <=> Phosphoribosyl-AMP + Diphosphate (R04035, EC 3.6.1.31). Catalysed by phosphoribosyl-ATP pyrophosphohydrolase: ASU32_11735.
3) Phosphoribosyl-AMP => 5-(5-Phospho-D-ribosylaminoformimino)-1-(5-phosphoribosyl)-imidazole-4-carboxamide. Phosphoribosyl-AMP + H2O <=> 5-(5-Phospho-D-ribosylaminoformimino)-1-(5-phosphoribosyl)-imidazole-4-carboxamide (R04037, EC 3.5.4.19). Catalysed by phosphoribosyl-AMP cyclohydrolase: ASU32_11090.
4) 5-(5-Phospho-D-ribosylaminoformimino)-1-(5-phosphoribosyl)-imidazole-4-carboxamide <=> N-(5'-Phospho-D-1'-ribulosylformimino)-5-amino-1-(5''-phospho-D-ribosyl)-4-imidazolecarboxamide (R04640, EC 5.3.1.16). Catalysed by phosphoribosyl isomerase A: ASU32_11075.
5) N-(5'-Phospho-D-1'-ribulosylformimino)-5-amino-1-(5''-phospho-D-ribosyl)-4-imidazolecarboxamide => D-erythro-1-(Imidazol-4-yl)glycerol 3-phosphate. N-(5'-Phospho-D-1'-ribulosylformimino)-5-amino-1-(5''-phospho-D-ribosyl)-4-imidazolecarboxamide + L-Glutamine <=> D-erythro-1-(Imidazol-4-yl)glycerol 3-phosphate + 1-(5'-Phosphoribosyl)-5-amino-4-imidazolecarboxamide + L-Glutamate (R04558, EC 4.3.2.10). Catalysed by imidazole glycerol-phosphate synthase subunit HisF: ASU32_11085; imidazole glycerol-phosphate synthase subunit HisH: ASU32_11065.
6) D-erythro-1-(Imidazol-4-yl)glycerol 3-phosphate => 3-(Imidazol-4-yl)-2-oxopropyl phosphate. D-erythro-1-(Imidazol-4-yl)glycerol 3-phosphate <=> 3-(Imidazol-4-yl)-2-oxopropyl phosphate + H2O (R03457, EC 4.2.1.19). Catalysed by imidazoleglycerol-phosphate dehydratase: ASU32_10970.
7) 3-(Imidazol-4-yl)-2-oxopropyl phosphate <=> L-Histidinol phosphate. L-Histidinol phosphate + 2-Oxoglutarate <=> 3-(Imidazol-4-yl)-2-oxopropyl phosphate + L-Glutamate (R03243, EC 2.6.1.9). Catalysed by histidinol-phosphate aminotransferase: ASU32_10965, ASU32_22990.
8) L-Histidinol phosphate => L-Histidinol. L-Histidinol phosphate + H2O <=> L-Histidinol + Orthophosphate (R03013, EC 3.1.3.15). Catalysed by histidinol-phosphatase: ASU32_17215.
9) L-Histidinol => L-Histidinal. L-Histidinol + NAD+ <=> L-Histidinal + NADH + H+ (R03012, EC 1.1.1.23). Catalysed by histidinol dehydrogenase: ASU32_10960.
10) L-Histidinal => L-Histidine. L-Histidinal + H2O + NAD+ <=> L-Histidine + NADH + H+ (R01163, EC 1.1.1.23). Catalysed by histidinol dehydrogenase: ASU32_10960.

[Histidine degradation, histidine => N-formiminoglutamate => glutamate (module M00045, partly present)]
1) L-Histidine => Urocanate. Reaction R01168. No gene is listed for this step.
2) Urocanate => 4-Imidazolone-5-propanoate. 4-Imidazolone-5-propanoate <=> Urocanate + H2O (R02914, EC 4.2.1.49). Catalysed by urocanate hydratase: ASU32_16365.
3) 4-Imidazolone-5-propanoate => N-Formimino-L-glutamate. 4-Imidazolone-5-propanoate + H2O <=> N-Formimino-L-glutamate (R02288, EC 3.5.2.7). Catalysed by imidazolonepropionase: ASU32_16360.
4) N-Formimino-L-glutamate => N-Formyl-L-glutamate. Reaction R02286. No gene is listed for this step.
5) N-Formyl-L-glutamate => L-Glutamate. Reaction R00525. No gene is listed for this step.
Alternative to steps 4-5: N-Formimino-L-glutamate => L-Glutamate. N-Formimino-L-glutamate + H2O <=> L-Glutamate + Formamide (R02285, EC 3.5.3.8). Catalysed by formiminoglutamase: ASU32_16355.

[Further reactions]
Imidazole-4-acetaldehyde => Imidazole-4-acetate. Imidazole-4-acetaldehyde + NAD+ + H2O <=> Imidazole-4-acetate + NADH + H+ (R04065, EC 1.2.1.3). Catalysed by aldehyde dehydrogenase (NAD+): ASU32_19285, ASU32_21110.
N-Methylhistamine => Methylimidazole acetaldehyde. N-Methylhistamine + H2O + Oxygen <=> Methylimidazole acetaldehyde + Ammonia + Hydrogen peroxide (R04674, EC 1.4.3.4). Catalysed by monoamine oxidase: ASU32_20790.

[Compounds on the reference map, across all species]
L-Glutamate; 2-Oxoglutarate; L-Aspartate; 5-Phospho-alpha-D-ribose 1-diphosphate; L-Histidine; Carnosine; Histamine; N-Formimino-L-glutamate; Urocanate; L-Histidinol; N-Formyl-L-aspartate; N-Formyl-L-glutamate; L-Histidinol phosphate; N(pi)-Methyl-L-histidine; beta-Alanyl-N(pi)-methyl-L-histidine; 3-(Imidazol-4-yl)-2-oxopropyl phosphate; L-Histidinal; 1-(5-Phospho-D-ribosyl)-ATP; Phosphoribosyl-AMP; Imidazole-4-acetate; Imidazol-5-yl-pyruvate; N-Formimino-L-aspartate; 4-Imidazolone-5-propanoate; 1-(5-Phosphoribosyl)imidazole-4-acetate; D-erythro-1-(Imidazol-4-yl)glycerol 3-phosphate; 1-(5'-Phosphoribosyl)-5-amino-4-imidazolecarboxamide; 5-(5-Phospho-D-ribosylaminoformimino)-1-(5-phosphoribosyl)-imidazole-4-carboxamide; N-(5'-Phospho-D-1'-ribulosylformimino)-5-amino-1-(5''-phospho-D-ribosyl)-4-imidazolecarboxamide; N-Methylhistamine; Imidazole-4-acetaldehyde; (1-Ribosylimidazole)-4-acetate; 4-Imidazolone-5-acetate; 4-(beta-Acetylaminoethyl)imidazole; Hydantoin-5-propionate; Imidazole lactate; Ergothioneine; Thiourocanic acid; 4-Oxoglutaramate; Hercynine; Methylimidazole acetaldehyde; Methylimidazoleacetic acid; N-Carbamyl-L-glutamate; Isoglutamine; Formylisoglutamine; Dihydrourocanate; S-(Hercyn-2-yl)-L-cysteine S-oxide; gamma-L-Glutamyl-S-(hercyn-2-yl)-L-cysteine S-oxide

[Modules complete in this genome]
Histidine biosynthesis, PRPP => histidine (M00026)

[Related pathways]
Pentose phosphate pathway; Purine metabolism; Alanine, aspartate and glutamate metabolism
